D-tagatose 6-phosphate degradation in Halobacillus dabanensis

Class: Carbohydrate metabolism. Proteins placed by automatic annotation (unreviewed entries).

Sub-pathway: D-glyceraldehyde 3-phosphate and glycerone phosphate from D-tagatose 6-phosphate
Step 1 of 2: tagatose-6-phosphate kinase (EC 2.7.1.144). Genes: SAMN04487936_102136 (A0A1I3RCU6)
  D-tagatofuranose 6-phosphate + ATP = D-tagatofuranose 1,6-bisphosphate + ADP + H(+) [RHEA:12420]
